A KEGG organism pathway
Organism: Rickettsia montanensis (Prokaryotes > Bacteria > Alphaproteobacteria > Rickettsia)
The steps and any description are KEGG's general ones. This genome's genes are matched to them by orthology.

Reaction sequence 1:
1) Pyruvate + Thiamin diphosphate => 2-(alpha-Hydroxyethyl)thiamine diphosphate. Pyruvate + Thiamin diphosphate <=> 2-(alpha-Hydroxyethyl)thiamine diphosphate + CO2 (R00014, EC 1.2.4.1). Catalysed by pyruvate dehydrogenase E1 component subunit alpha: MCI_05940; pyruvate dehydrogenase E1 component subunit beta: MCI_05945.
2) 2-(alpha-Hydroxyethyl)thiamine diphosphate + Enzyme N6-(lipoyl)lysine <=> [Dihydrolipoyllysine-residue acetyltransferase] S-acetyldihydrolipoyllysine + Thiamin diphosphate (R03270, EC 1.2.4.1). Catalysed by pyruvate dehydrogenase E1 component subunit alpha: MCI_05940; pyruvate dehydrogenase E1 component subunit beta: MCI_05945.
3) [Dihydrolipoyllysine-residue acetyltransferase] S-acetyldihydrolipoyllysine => Acetyl-CoA + Enzyme N6-(dihydrolipoyl)lysine. Acetyl-CoA + Enzyme N6-(dihydrolipoyl)lysine <=> CoA + [Dihydrolipoyllysine-residue acetyltransferase] S-acetyldihydrolipoyllysine (R02569, EC 2.3.1.12). Catalysed by pyruvate dehydrogenase E2 component (dihydrolipoyllysine-residue acetyltransferase): MCI_00630.
- Alternative to steps 1-3: Pyruvate => Acetyl-CoA. Pyruvate + CoA + NAD+ <=> Acetyl-CoA + CO2 + NADH + H+ (R00209, EC 1.2.1.104). Catalysed by pyruvate dehydrogenase E1 component subunit alpha: MCI_05940; pyruvate dehydrogenase E1 component subunit beta: MCI_05945; dihydrolipoyl dehydrogenase: MCI_00970, MCI_03450; pyruvate dehydrogenase E2 component (dihydrolipoyllysine-residue acetyltransferase): MCI_00630.
4) Enzyme N6-(dihydrolipoyl)lysine <=> Enzyme N6-(lipoyl)lysine. Enzyme N6-(dihydrolipoyl)lysine + NAD+ <=> Enzyme N6-(lipoyl)lysine + NADH + H+ (R07618, EC 1.8.1.4). Catalysed by dihydrolipoyl dehydrogenase: MCI_00970, MCI_03450.

Reaction sequence 2:
1) Octanoyl-[acp] => [Lipoyl-carrier protein E2]-N6-octanoyl-L-lysine. Octanoyl-[acp] + Lipoyl-carrier protein E2 <=> [Lipoyl-carrier protein E2]-N6-octanoyl-L-lysine + Acyl-carrier protein (R12427, EC 2.3.1.181). Catalysed by lipoyl(octanoyl) transferase: MCI_04075.
2) [Lipoyl-carrier protein E2]-N6-octanoyl-L-lysine => Enzyme N6-(dihydrolipoyl)lysine. [Lipoyl-carrier protein E2]-N6-octanoyl-L-lysine + [Fe-S] cluster scaffold protein carrying a [4Fe-4S]2+ cluster + 2 S-Adenosyl-L-methionine + 2 Reduced [2Fe-2S] ferredoxin + 8 H+ <=> Enzyme N6-(dihydrolipoyl)lysine + [Fe-S] cluster scaffold protein + 2 Hydrogen sulfide + 4 Fe2+ + 2 L-Methionine + 2 5'-Deoxyadenosine + 2 Oxidized [2Fe-2S] ferredoxin (R12423, EC 2.8.1.8). Catalysed by lipoyl synthase: MCI_02975.
3) From the substrate of step 1: Octanoyl-[acp] => [Glycine cleavage system H]-N6-octanoyl-L-lysine. Octanoyl-[acp] + Glycine cleavage system H <=> [Glycine cleavage system H]-N6-octanoyl-L-lysine + Acyl-carrier protein (R12428, EC 2.3.1.181). Catalysed by lipoyl(octanoyl) transferase: MCI_04075.
4) [Glycine cleavage system H]-N6-octanoyl-L-lysine => Dihydrolipoylprotein. [Glycine cleavage system H]-N6-octanoyl-L-lysine + [Fe-S] cluster scaffold protein carrying a [4Fe-4S]2+ cluster + 2 S-Adenosyl-L-methionine + 2 Reduced [2Fe-2S] ferredoxin + 8 H+ <=> Dihydrolipoylprotein + [Fe-S] cluster scaffold protein + 2 Hydrogen sulfide + 4 Fe2+ + 2 L-Methionine + 2 5'-Deoxyadenosine + 2 Oxidized [2Fe-2S] ferredoxin (R12424, EC 2.8.1.8). Catalysed by lipoyl synthase: MCI_02975.

Further reactions:
- Dihydrolipoylprotein <=> Lipoylprotein. Dihydrolipoylprotein + NAD+ <=> Lipoylprotein + NADH + H+ (R03815, EC 1.8.1.4). Catalysed by dihydrolipoyl dehydrogenase: MCI_00970, MCI_03450.
- 2-Oxoglutarate + Thiamin diphosphate => 3-Carboxy-1-hydroxypropyl-ThPP. 2-Oxoglutarate + Thiamin diphosphate <=> 3-Carboxy-1-hydroxypropyl-ThPP + CO2 (R00621, EC 1.2.4.2). Catalysed by 2-oxoglutarate dehydrogenase E1 component: sucA (MCI_05375).
- 3-Carboxy-1-hydroxypropyl-ThPP + Enzyme N6-(lipoyl)lysine <=> [Dihydrolipoyllysine-residue succinyltransferase] S-succinyldihydrolipoyllysine + Thiamin diphosphate (R03316, EC 1.2.4.2). Catalysed by 2-oxoglutarate dehydrogenase E1 component: sucA.
- [Dihydrolipoyllysine-residue succinyltransferase] S-glutaryldihydrolipoyllysine => Enzyme N6-(dihydrolipoyl)lysine + Glutaryl-CoA. Glutaryl-CoA + Enzyme N6-(dihydrolipoyl)lysine <=> CoA + [Dihydrolipoyllysine-residue succinyltransferase] S-glutaryldihydrolipoyllysine (R02571, EC 2.3.1.61). Catalysed by 2-oxoglutarate dehydrogenase E2 component (dihydrolipoamide succinyltransferase): MCI_05370.
- [Dihydrolipoyllysine-residue succinyltransferase] S-succinyldihydrolipoyllysine => Succinyl-CoA + Enzyme N6-(dihydrolipoyl)lysine. Succinyl-CoA + Enzyme N6-(dihydrolipoyl)lysine <=> CoA + [Dihydrolipoyllysine-residue succinyltransferase] S-succinyldihydrolipoyllysine (R02570, EC 2.3.1.61). Catalysed by 2-oxoglutarate dehydrogenase E2 component (dihydrolipoamide succinyltransferase): MCI_05370.

This pathway is Lipoic acid metabolism - Rickettsia montanensis.
KEGG pathway rmo00785
Class: Metabolism > Metabolism of cofactors and vitamins

Modules complete in this genome:
- Pyruvate oxidation, pyruvate => acetyl-CoA (M00307)
- Lipoic acid biosynthesis, plants and bacteria, octanoyl-ACP => dihydrolipoyl-E2/H (M00881)
